A KEGG organism pathway
Organism: Arcobacter roscoffensis (Prokaryotes > Bacteria > Campylobacterota > Arcobacter)
Genes are placed on KEGG's reference pathway by orthology. The organism may not use every step.

[Reactions]
- L-Aspartate => 4-Phospho-L-aspartate. ATP + L-Aspartate <=> ADP + 4-Phospho-L-aspartate (R00480, EC 2.7.2.4). Catalysed by aspartate kinase: NJU99_07895, NJU99_09820.
- Sulfate => Adenylyl sulfate. ATP + Sulfate <=> Diphosphate + Adenylyl sulfate (R00529, EC 2.7.7.4). Catalysed by sulfate adenylyltransferase subunit 1: cysN (NJU99_14815); sulfate adenylyltransferase subunit 2: cysD (NJU99_14810).
- Pyruvate + L-Aspartate 4-semialdehyde => (2S,4S)-4-Hydroxy-2,3,4,5-tetrahydrodipicolinate. L-Aspartate 4-semialdehyde + Pyruvate <=> (2S,4S)-4-Hydroxy-2,3,4,5-tetrahydrodipicolinate + H2O (R10147, EC 4.3.3.7). Catalysed by 4-hydroxy-tetrahydrodipicolinate synthase: dapA (NJU99_10135).
- (2S,4S)-4-Hydroxy-2,3,4,5-tetrahydrodipicolinate => 2,3,4,5-Tetrahydrodipicolinate. 2,3,4,5-Tetrahydrodipicolinate + NAD+ + H2O <=> (2S,4S)-4-Hydroxy-2,3,4,5-tetrahydrodipicolinate + NADH + H+ (R04198, EC 1.17.1.8). Catalysed by 4-hydroxy-tetrahydrodipicolinate reductase: dapB (NJU99_01770).
- (2S,4S)-4-Hydroxy-2,3,4,5-tetrahydrodipicolinate => 2,3,4,5-Tetrahydrodipicolinate. 2,3,4,5-Tetrahydrodipicolinate + NADP+ + H2O <=> (2S,4S)-4-Hydroxy-2,3,4,5-tetrahydrodipicolinate + NADPH + H+ (R04199, EC 1.17.1.8). Catalysed by 4-hydroxy-tetrahydrodipicolinate reductase: dapB.

[Other genes on the map]
- NJU99_10355: aspartate-semialdehyde dehydrogenase [K00133; EC 1.2.1.11]

The pathway described above: Monobactam biosynthesis - Arcobacter roscoffensis
KEGG pathway aros00261
Class: Metabolism > Biosynthesis of other secondary metabolites
